Regulon: LOC104247827 targets (part 2 of 2)
Species: Nicotiana sylvestris
Database: PlantRegMap

Genes with the motif in their promoter, continued:
LOC104247731 LOC104219638 LOC104243438 LOC104216318 LOC104244799 LOC104222959 LOC104212196 LOC104248795 LOC104236868 LOC104216105 LOC104216496 LOC104217769 LOC104232454 LOC104232042 LOC104238485 LOC104232651 LOC104211301 LOC104221026 LOC104238422 LOC104230322 LOC104247435 LOC104249305 LOC104240071 LOC104226056 LOC104236517
LOC104211796 LOC104214352 LOC104237682 LOC104232772 LOC104233993 LOC104224497 LOC104231371 LOC104245488 LOC104217798 LOC104238569 LOC104239063 LOC104225099 LOC104212458 LOC104216076 LOC104214223 LOC104248270 LOC104225516 LOC104232148 LOC104224325 LOC104238465 LOC104237886 LOC104225937 LOC104249985 LOC104234598 LOC104241679
LOC104240664 LOC104224350 LOC104228761 LOC104239795 LOC104211300 LOC104241249 LOC104233584 LOC104242633 LOC104223640 LOC104210257 LOC104224802 LOC104223022 LOC104233235 LOC104246576 LOC104218462 LOC104225853 LOC104215423 LOC104241001 LOC104234885 LOC104239523 LOC104220563 LOC104229319 LOC104214814 LOC104211575 LOC104248862
LOC104247122 LOC104229478 LOC104244735 LOC104211234 LOC104210579 LOC104214161 LOC104246562 LOC104220675 LOC104249302 LOC104223964 LOC104237174 LOC104228160 LOC104224162 LOC104237620 LOC104229974 LOC104245478 LOC104224385 LOC104248623 LOC104216713 LOC104219460 LOC104211805 LOC104213171 LOC104222941 LOC104222112 LOC104248548
LOC104219467 LOC104212133 LOC104221346 LOC104228778 LOC104209967 LOC104240708 LOC104222551 LOC104216871 LOC104229524 LOC104214652 LOC104240115 LOC104240207 LOC104236216 LOC104213507 LOC104230852 LOC104229558 LOC104227652 LOC104233814 LOC104219851 LOC104215980 LOC104226357 LOC104212603 LOC104246922 LOC104234507 LOC104214375
LOC104226902 LOC104224941 LOC104210645 LOC104244410 LOC104247361 LOC104221237 LOC104248125 LOC104236773 LOC104234011 LOC104241146 LOC104210456 LOC104216278 LOC104248698 TRNAR-CCU LOC104239214 LOC104211342 LOC104233911 LOC104229772 LOC104222881 LOC104214491 LOC104232171 LOC104230804 LOC104232652 LOC104215769 LOC104225960
LOC104249454 LOC104224163 LOC104235721 LOC104234673 LOC104245274 LOC104239520 LOC104214547 LOC104220794 LOC104222125 LOC104222260 LOC104243593 LOC104218712 LOC104228366 LOC104220942 LOC104227951 LOC104215435 LOC104245261 LOC104222296 LOC104220919 LOC104224432 LOC104228975 LOC104244687 LOC104217997 LOC104243366 LOC104215760
LOC104248766 LOC104244013 LOC104210135 LOC104224278 LOC104218546 LOC104235194 TRNAK-CUU LOC104229561 LOC104218249 LOC104213326 LOC104215404 LOC104223305 LOC104235354 LOC104232576 LOC104216211 LOC104230293 LOC104225253 LOC104229700 LOC104246618 LOC104229379 LOC104244290 LOC104228647 LOC104218471 LOC104240344 LOC104227299
LOC104240290 LOC104239803 LOC104211204 LOC104213321 LOC104225981 LOC104216839 LOC104221974 LOC104225131 LOC104250067 LOC104242099 LOC104224044 LOC104226638 LOC104241078 LOC104241449 LOC104223097 LOC104237238 LOC104239402 LOC104235170 LOC104235371 LOC104240615 LOC104213910 LOC104244401 LOC104248634 LOC104214484 LOC104241192
LOC104244451 LOC104232751 LOC104231240 LOC104238974 LOC104218482 LOC104247092 LOC104231583 LOC104225379 LOC104222038 LOC104218411 LOC104233752 LOC104237993 LOC104215590 LOC104240719 LOC104242445 LOC104221594 LOC104219728 LOC104220779 LOC104236309 LOC104217701 LOC104215303 LOC104219065 LOC104218518 LOC104233975 LOC104224715
LOC104213949 LOC104222603 LOC104248372 LOC104220690 LOC104224623 LOC104223106 LOC104214459 LOC104248215 LOC104242259 LOC104220036 LOC104216133 LOC104211821 LOC104233782 LOC104247782 LOC104222267 LOC104233494 LOC104225509 LOC104245790 LOC104226029 LOC104224094 LOC104234701 LOC104228539 LOC104211535 LOC104238328 LOC104237110
LOC104217478 LOC104237033 LOC104243435 LOC104215148 LOC104226669 LOC104219506 LOC104235453 LOC104239802 LOC104230992 LOC104222868 LOC104232480 LOC104219715 LOC104211116 LOC104224220 LOC104216773 LOC104250001 LOC104223995 LOC104228789 LOC104230079 LOC104222637 LOC104246078 LOC104222536 LOC104238056 LOC104237212 LOC104243406
LOC104239225 LOC104217737 LOC104249598 LOC104226190 LOC104214113 LOC104232508 LOC104225926 LOC104230220 LOC104247313 LOC104214380 LOC104241150 LOC104210729 LOC104229219 LOC104238638 LOC104244549 LOC104221614 TRNAA-UGC LOC104242593 LOC104217305 LOC104232837 LOC104225123 LOC104248088 LOC104221150 LOC104221185 LOC104219103
LOC104226213 LOC104239086 LOC104218724 LOC104237279 LOC104241796 LOC104234210 LOC104233503 LOC104244184 LOC104212638 LOC104214109 LOC104237458 LOC104222323 LOC104243379 LOC104211549 LOC104227443 LOC104215046 LOC104239988 LOC104217712 LOC104217878 LOC104213255 LOC104213310 LOC104230925 LOC104224560 LOC104244328 LOC104241932
LOC104236904 LOC104212128 LOC104231987 LOC104219161 LOC104235043 LOC104224264 LOC104241099 LOC104222457 LOC104230884 LOC104246368 LOC104210818 LOC104250185 LOC104231025 LOC104229334 LOC104238484 LOC104210123 LOC104217774 LOC104214744 LOC104210636 LOC104225067 LOC104224780 LOC104214564 LOC104227812 LOC104219508 LOC104239839
LOC104228450 LOC104212493 LOC104233241 LOC104219332 LOC104219023 LOC104247129 LOC104224179 LOC104236132 LOC104245835 LOC104214733 LOC104240438 LOC104220548 LOC104229665 LOC104230096 LOC104244972 LOC104221849 LOC104246875 LOC104221318 LOC104215454 LOC104238312 LOC104210251 LOC104246136 LOC104238185 LOC104211637 LOC104231831
LOC104236738 LOC104212280 LOC104244736 LOC104239159 LOC104225078 LOC104239790 LOC104245432 LOC104242068 LOC104228313 LOC104226556 LOC104214789 LOC104240160 LOC104220448 LOC104224149 LOC104248449 LOC104247609 LOC104220922 LOC104223700 LOC104225971 LOC104221476 LOC104224764 LOC104249225 LOC104239049 LOC104216294 LOC104221195
LOC104236938 LOC104247469 LOC104228603 LOC104213477 LOC104212079 LOC104222258 LOC104244531 LOC104227305 LOC104224977 LOC104242737 LOC104227553 LOC104221976 LOC104236003 LOC104241005 LOC104240931 LOC104210281 LOC104227907 LOC104223220 LOC104229764 LOC104214966 LOC104224962 LOC104245338 LOC104243402 LOC104227720 LOC104218419
LOC104213861 LOC104210069 LOC104232927 LOC104245700 LOC104217193 LOC104238868 LOC104220891 LOC104239221 LOC104228093 LOC104239707 LOC104212989 LOC104232897 LOC104233801 LOC104216389 LOC104249526 LOC104226290 LOC104244475 LOC104228962 TRNAG-GCC LOC104210212 LOC104243773 LOC104247742 LOC104245860 LOC104248497 LOC104235081
LOC104247651 LOC104242381 LOC104210509 LOC104218642 LOC104214340 TRNAC-GCA LOC104235224 LOC104210301 LOC104214587 LOC104227658 LOC104218178 LOC104239687 LOC104244772 LOC104228558 LOC104217932 LOC104238102 LOC104229019 LOC104216803 LOC104236885 LOC104217277 LOC104243633 LOC104236258 LOC104212959 LOC104219590 LOC104234689
LOC104231241 LOC104249068 LOC104241084 LOC104218006 LOC104238050 LOC104246683 LOC104211274 LOC104216740 LOC104227534 LOC104214391 LOC104233541 LOC104240597 LOC104213088 LOC104238894 LOC104250160 LOC104226303 LOC104241978 LOC104236548 LOC104211257 LOC104247756 LOC104229000 LOC104213945 LOC104222716 LOC104219210 LOC104221261
LOC104232758 LOC104213447 LOC104230790 LOC104240185 LOC104220335 LOC104246386 TRNAL-AAG LOC104222388 LOC104211645 LOC104234363 LOC104224173 LOC104219573 LOC104213024 LOC104239606 LOC104221528 LOC104220666 LOC104235650 LOC104222954 LOC104224714 LOC104249168 LOC104240275 LOC104237093 LOC104230105 LOC104249042 LOC104247275
LOC104210737 LOC104219458 LOC104231886 LOC104213621 LOC104249265 LOC104250198 LOC104234361 LOC104229472 LOC104242846 LOC104225039 LOC104215485 LOC104223756 LOC104249188 LOC104237741 LOC104224942 LOC104231628 LOC104225442 LOC104238982 LOC104216369 LOC104210222 LOC104213276 LOC104219327 LOC104217823 LOC104249239 LOC104247702
LOC104244676 LOC104235598 LOC104216234 LOC104220184 LOC104220075 LOC104228206 LOC104243396 LOC104211538 LOC104230153 LOC104224598 LOC104227377 LOC104216417 LOC104218821 LOC104230942 LOC104213968 LOC104233316 LOC104227310 LOC104246719 LOC104235642 LOC104213745 LOC104210768 LOC104228905 LOC104213235 LOC104241295 LOC104215667
LOC104229022 LOC104235877 LOC104230039 LOC104227783 LOC104213569 LOC104237206 LOC104227612 LOC104233097 LOC104229437 TRNAM-CAU LOC104218390 LOC104224777 LOC104243610 LOC104237708 LOC104212736 LOC104249750 LOC104238782 LOC104226820 LOC104244697 LOC104217005 LOC104212402 LOC104224787 LOC104231724 LOC104226730 LOC104212041
LOC104249120 LOC104211248 LOC104233004 LOC104232723 LOC104244140 LOC104212511 LOC104214205 LOC104225998 LOC104237518 LOC104222239 LOC104212370 LOC104237867 LOC104216721 LOC104211823 LOC104229692 LOC104250169 LOC104218664 LOC104222465 LOC104238032 LOC104215826 LOC104213737 LOC104241879 LOC104217497 LOC104245453 LOC104216701
LOC104215313 LOC104226257 LOC104240289 LOC104230591 LOC104236284 LOC104235913 LOC104222052 LOC104217428 LOC104242195 LOC104229500 LOC104232640 LOC104212779 LOC104237287 LOC104231012 LOC104224436 LOC104214050 LOC104231056 LOC104223940 LOC104225208 LOC104211376 LOC104218345 LOC104234038 LOC104232475 LOC104216689 LOC104221598
LOC104217250 LOC104214308 LOC104232418 LOC104244485 LOC104242469 LOC104216418 LOC104219867 LOC104233106 LOC104225160 LOC104225450 LOC104211707 LOC104227538 LOC104224541 LOC104244175 LOC104227271 LOC104227681 LOC104218818 LOC104219725 LOC104231428 LOC104250040 LOC104211372 LOC104210821 LOC104224532 LOC104223694 LOC104216256
LOC104226478 LOC104248677 LOC104242036 LOC104217205 LOC104218003 LOC104229798 LOC104248070 LOC104243791 LOC104246317 LOC104239673 LOC104235190 LOC104221460 LOC104245792 LOC104234135 LOC104216290 LOC104232538 LOC104230620 LOC104217189 LOC104223499 LOC104231986 LOC104224330 LOC104233532 LOC104242830 LOC104234976 LOC104227307
LOC104240859 LOC104239264 LOC104224502 LOC104226058 LOC104227278 LOC104225909 LOC104240884 LOC104215944 LOC104226298 LOC104235662 LOC104218350 LOC104221257 LOC104238660 LOC104220315 LOC104230690 LOC104243512 LOC104214294 LOC104214430 LOC104224918 LOC104212137 LOC104239488 LOC104247365 LOC104215549 LOC104233574 LOC104234420
LOC104228920 LOC104216400 LOC104234438 LOC104230246 LOC104232845 LOC104241289 LOC104230159 LOC104230357 LOC104246738 LOC104231971 LOC104239111 LOC104241623 LOC104247135 LOC104245731 LOC104236419 LOC104220285 LOC104247846 LOC104237236 LOC104234587 LOC104214602 LOC104221341 LOC104227722 LOC104249504 LOC104243177 LOC104237169
LOC104234813 LOC104241850 LOC104230179 LOC104248162 LOC104217431 LOC104217553 LOC104236587 LOC104233603 LOC104222557 LOC104245883 LOC104235961 LOC104227978 LOC104222815 LOC104210114 LOC104241749 LOC104230376 LOC104226554 LOC104248074 LOC104228011 LOC104223290 LOC104211279 LOC104220674 LOC104235867 LOC104210671 LOC104232817
LOC104249142 LOC104227791 LOC104226947 LOC104245245 LOC104219623 LOC104248921 LOC104236515 LOC104247681 LOC104245657 LOC104232102 LOC104222682 LOC104249523 LOC104220303 LOC104218880 LOC104212174 LOC104221954 LOC104221165 LOC104211584 LOC104237014 LOC104214323 LOC104241083 LOC104210566 LOC104245399 LOC104215627 LOC104248500
LOC104232245 LOC104229068 LOC104233884 LOC104216992 LOC104231144 LOC104211361 LOC104248350 LOC104230719 LOC104214701 LOC104222894 LOC104248929 LOC104212471 rps19 LOC104231511 LOC104241695 LOC104235296 LOC104240541 LOC104231781 LOC104246823 LOC104222202 LOC104221812 LOC104214087 LOC104212179 LOC104240501 LOC104239016
LOC104232784 LOC104215099 LOC104224884 LOC104226895 LOC104225323 LOC104222079 LOC104241674 LOC104214424 LOC104227254 LOC104234978 LOC104211445 LOC104214064 LOC104247741 LOC104248525 LOC104222602 LOC104240054 LOC104234526 LOC104223941 LOC104240539 LOC104212979 LOC104221581 LOC104233098 LOC104247342 LOC104215979 LOC104213717
LOC104215954 LOC104216447 LOC104244833 LOC104232911 LOC104214311 LOC104215166 LOC104225523 LOC104222408 LOC104249971 LOC104228009 LOC104249273 LOC104214867 LOC104222068 LOC104220539 LOC104245812 LOC104245127 LOC104242112 LOC104233265 LOC104218601 LOC104235386 LOC104216174 LOC104231402 LOC104226203 LOC104234390 LOC104232731
LOC104243237 LOC104236542 LOC104239665 LOC104225112 LOC104211349 LOC104246022 LOC104236008 LOC104240649 LOC104244105 LOC104217545 LOC104239405 LOC104210439 LOC104213585 LOC104232149 LOC104227587 LOC104249993 LOC104241711 LOC104234614 LOC104238891 LOC104244282 LOC104218348 LOC104246408 LOC104238117 LOC104215391 LOC104242728
LOC104220883 LOC104214115 LOC104222168 LOC104231661 LOC104235492 LOC104228572 LOC104212240 LOC104210631 LOC104213939 LOC104240797 LOC104247292 LOC104231760 LOC104234487 LOC104248807 LOC104231528 LOC104228587 LOC104221498 LOC104212985 LOC104247879 LOC104222688 LOC104214399 LOC104216136 LOC104247281 LOC104228968 LOC104224883
LOC104224676 LOC104243154 LOC104239216 LOC104213309 LOC104229377 LOC104210608 LOC104233865 LOC104217415 LOC104249089 LOC104231424 LOC104231057 LOC104239696 LOC104241619 LOC104225775 LOC104237348 LOC104221321 LOC104211767 LOC104210086 LOC104218101 LOC104228687 LOC104212080 LOC104242499 LOC104216962 LOC104247983 LOC104232626
LOC104236867 LOC104243774 LOC104215459 LOC104247232 LOC104237352 LOC104224566 LOC104220776 LOC104218226 LOC104226870 LOC104213868 LOC104217087 LOC104232951 LOC104222980 LOC104220871 LOC104210079 LOC104247545 LOC104222677 LOC104248348 LOC104222235 LOC104225548 LOC104222893 LOC104225023 LOC104228261 LOC104244308 LOC104237141
LOC104213875 LOC104211543 LOC104222569 LOC104232852 LOC104224478 LOC104242213 LOC104215681 LOC104246811 LOC104243430 LOC104219163 LOC104236591 LOC104234431 LOC104230051 LOC104237760 LOC104221479 LOC104232617 LOC104213876 LOC104238678 LOC104248947 LOC104230616 LOC104219326 LOC104233457 LOC104225835 LOC104240761 LOC104238450
LOC104222287 LOC104228437 LOC104212186 LOC104242482 LOC104214993 LOC104233670 LOC104233226 LOC104226295 LOC104212582 LOC104217931 LOC104239330 LOC104216867 LOC104228892 LOC104227220 LOC104238124 LOC104218044 LOC104243275 LOC104226325 LOC104232574 LOC104239073 LOC104238871 LOC104239662 LOC104239459 LOC104229178 LOC104220042
LOC104229208 LOC104210101 LOC104217036 LOC104242844 LOC104221366 LOC104235894 LOC104248401 LOC104228485 LOC104214857 LOC104220960 LOC104243867 LOC104245430 LOC104211436 LOC104231470 LOC104239246 LOC104229809 LOC104213643 LOC104248274 LOC104243433 LOC104247930 LOC104231108 LOC104210597 LOC104226517 LOC104215914 TRNAW-CCA
LOC104227862 LOC104219664 LOC104247464 LOC104213723 LOC104236644 LOC104219929 LOC104217921 LOC104230758 LOC104214726 LOC104215363 LOC104242944 LOC104233253 LOC104214383 LOC104229637 LOC104235804 LOC104222810 LOC104240076 LOC104249385 LOC104248431 LOC104225652 LOC104241348 LOC104234234 LOC104218815 LOC104211412 LOC104241055
LOC104221507 TRNAR-UCU LOC104241784 LOC104220520 LOC104215695 LOC104243536 LOC104245850 LOC104227540 LOC104249380 LOC104213814 LOC104215647 LOC104222467 LOC104223440 LOC104213680 LOC104214595 LOC104249241 LOC104231426 LOC104211746 LOC104230768 LOC104218613 LOC104222493 LOC104230267 LOC104237800 LOC104214832 LOC104216099
LOC104247883 LOC104238906 LOC104213577 LOC104238508 LOC104211242 LOC104228990 LOC104230707 LOC104236983 LOC104239779 LOC104218029 LOC104233634 LOC104234182 LOC104246921 LOC104248423 TRNAF-GAA LOC104238964 LOC104215750 LOC104226992 LOC104213212 LOC104227249 LOC104244673 LOC104230805 LOC104223579 LOC104223489 LOC104222823
LOC104241845 LOC104249992 LOC104234564 LOC104246137 LOC104209980 LOC104213524 LOC104238597 LOC104222905 LOC104223530 LOC104215257 LOC104228611 LOC104232015 LOC104245068 LOC104228073 LOC104210589 LOC104236881 LOC104234907 LOC104225365 LOC104219173 LOC104219347 LOC104231062 LOC104221358 LOC104234702 LOC104230028 LOC104225366
LOC104244527 LOC104248203 LOC104220977 LOC104229099 LOC104211801 LOC104233560 LOC104245015 LOC104216805 LOC104245562 LOC104247553 LOC104220399 LOC104228588 LOC104248892 LOC104220105 LOC104230691 LOC104239731 LOC104227816 LOC104233960 LOC104231239 LOC104215786 LOC104237635 LOC104241888 LOC104212824 LOC104237869 LOC104240432
LOC104246359 LOC104239120 LOC104225342 LOC104220699 LOC104236678 LOC104213850 LOC104237872 LOC104224538 TRNAE-UUC LOC104244462 LOC104238201 LOC104245029 LOC104214589 LOC104217498 LOC104212960 LOC104238689 LOC104241350 LOC104227676 LOC104222946 LOC104225270 LOC104213208 LOC104210886 LOC104244703 LOC104220168 LOC104213436
LOC104239340 LOC104235667 LOC104218932 LOC104230050 LOC104210942 LOC104240784 LOC104216569 LOC104234819 LOC104247866 LOC104240569 LOC104242168 LOC104239240 LOC104234557 LOC104238940 LOC104236314 LOC104229806 LOC104236046 LOC104212191 LOC104220412 LOC104230519 LOC104225272 LOC104222138 LOC104249090 LOC104215267 LOC104234362
LOC104220855 LOC104218489 LOC104229910 LOC104244606 LOC104230377 LOC104212619 LOC104235381 LOC104215334 LOC104224546 LOC104237066 LOC104228199 LOC104216343 LOC104212447 LOC104245385 LOC104246530 LOC104235895 LOC104229701 LOC104243542 LOC104234721 LOC104226352 LOC104224334 LOC104224289 LOC104245112 LOC104230202 LOC104246041
LOC104245496 LOC104244241 LOC104224661 LOC104240042 LOC104244813 LOC104233078 LOC104221831 LOC104240005 LOC104233777 TRNAD-GUC LOC104224834 LOC104247578 LOC104218247
